Organism: Rattus norvegicus (translated from human by orthology)
Evidence: text mining, prediction, high-throughput screens or automatic expansion of pathway diagrams; not curated as such by hand

Text-mined or predicted regulation:
Transcription factors without a cited paper, each regulates transcription of [this gene product]: A0A8I5ZMQ8, A6IHU9, Egr1, Esr1, Foxa1, Gata2, Gata3, Prdm14, Runx1, Tal1, Tfap2c [PAZAR, DoRothEA confidence D]; Ep300 [ENCODE-distal]

Target: Brinp3
Identifier: Q8K1M7
Protein name: BMP/retinoic acid-inducible neural-specific protein 3